Glycolysis/gluconeogenesis in Parvimonas micra ATCC 33270
Subsystem of AGORA2 Parvimonas micra ATCC 33270, a genome-scale metabolic model of Parvimonas micra ATCC 33270, version 2.01. It holds 21 reactions and 18 genes.
Reactions are grouped by the subsystem they have in other AGORA2 strains.

1. alcohol dehydrogenase (ethanol) (ALCD2x), EC 1.1.1.1, 1.1.1.71
   Ethanol + NAD+ ⇌ Acetaldehyde + H+ + NADH  (cytoplasm)
   Genes: 411465.1.peg.179

2. Aldehyde Dehydrogenase (Acetaldehyde, NAD) (ALDD2x), EC 1.2.1.3, 1.2.1.5
   Acetaldehyde + H2O + NAD+ → Acetate + 2 H+ + NADH  (cytoplasm)
   Genes: 411465.1.peg.381

3. Acetyl Coenzyme A Synthetase (ACS), EC 6.2.1.1
   Acetate + ATP + CoA → Acetyl-CoA + AMP + Diphosphate  (cytoplasm)

4. pyruvate dehydrogenase (dihydrolipoamide) reversible (PDHbr), EC 2.3.1.12
   S-Acetyldihydrolipoamide + CoA ⇌ Acetyl-CoA + dihydrolipoamide  (cytoplasm)
   Genes: 411465.1.peg.1126

5. pyruvate dehydrogenase (dihydrolipoamide dehydrogenase) (PDHc), EC 1.8.1.4
   dihydrolipoamide + NAD+ → H+ + lipoamide + NADH  (cytoplasm)
   Genes: 411465.1.peg.1127 or 411465.1.peg.337

6. Enolase (ENO), EC 4.2.1.11
   D-Glycerate 2-phosphate ⇌ H2O + Phosphoenolpyruvate  (cytoplasm)
   Genes: 411465.1.1409_3.peg

7. Pyruvate Kinase (PYK), EC 2.7.1.40
   ADP + H+ + Phosphoenolpyruvate → ATP + Pyruvate  (cytoplasm)
   Genes: 411465.1.1258_36.peg

8. Pyruvate,phosphate dikinase. (PPDK), EC 2.7.9.1
   ATP + phosphate + Pyruvate → AMP + H+ + Phosphoenolpyruvate + Diphosphate  (cytoplasm)
   Genes: 411465.1.peg.413

9. Phosphofructokinase (PFK_2), EC 2.7.1.11
   ATP + D-Tagatose 6-phosphate → ADP + H+ + D-Tagatose 1,6-biphosphate  (cytoplasm)
   Genes: 411465.1.peg.1257

10. Phosphoglycerate Mutase (PGM), EC 5.4.2.1, 5.4.2.11, 5.4.2.12
   D-Glycerate 2-phosphate ⇌ 3-Phospho-D-glycerate  (cytoplasm)
   Genes: 411465.1.48_33.peg

11. Phosphoglycerate Kinase (PGK), EC 2.7.2.3
   3-Phospho-D-glycerate + ATP ⇌ 3-Phospho-D-glyceroyl phosphate + ADP  (cytoplasm)
   Genes: 411465.1.1411_30.peg

12. Glyceraldehyde-3-Phosphate Dehydrogenase (GAPD), EC 1.2.1.12, 1.2.1.59
   Glyceraldehyde 3-phosphate + NAD+ + phosphate ⇌ 3-Phospho-D-glyceroyl phosphate + H+ + NADH  (cytoplasm)
   Genes: 411465.1.1412_11.peg

13. Phosphoglucomutase (PGMT), EC 5.4.2.2, 5.4.2.5, 5.4.2.8
   D-Glucose 1-phosphate ⇌ D-Glucose 6-phosphate  (cytoplasm)

14. alpha-D-Glucose 6-phosphate ketol-isomerase (G6PI), EC 5.3.1.9
   D-Glucose 6-phosphate ⇌ beta-D-glucose 6-phosphate  (cytoplasm)
   Genes: 411465.1.peg.367

15. beta-D-Glucose 6-phosphate ketol-isomerase (G6PI3), EC 5.3.1.9
   beta-D-glucose 6-phosphate ⇌ D-Fructose 6-phosphate  (cytoplasm)
   Genes: 411465.1.peg.367

16. Phosphofructokinase (PFK), EC 2.7.1.11
   ATP + D-Fructose 6-phosphate → ADP + D-Fructose 1,6-bisphosphate + H+  (cytoplasm)
   Genes: 411465.1.1257_22.peg

17. Fructose-Bisphosphate Aldolase (FBA), EC 4.1.2.13
   D-Fructose 1,6-bisphosphate ⇌ Dihydroxyacetone phosphate + Glyceraldehyde 3-phosphate  (cytoplasm)
   Genes: 411465.1.686_4.peg

18. Triose-Phosphate Isomerase (TPI), EC 5.3.1.1
   Dihydroxyacetone phosphate ⇌ Glyceraldehyde 3-phosphate  (cytoplasm)
   Genes: 411465.1.1410_45.peg

19. Fructose-Bisphosphatase (FBP), EC 3.1.3.11
   D-Fructose 1,6-bisphosphate + H2O → D-Fructose 6-phosphate + phosphate  (cytoplasm)
   Genes: 411465.1.708_10.peg

20. Glucose-6-Phosphate Isomerase (PGI), EC 5.3.1.9
   D-Glucose 6-phosphate ⇌ D-Fructose 6-phosphate  (cytoplasm)
   Genes: 411465.1.367_27.peg

21. D-Glyceraldehyde:NAD+ Oxidoreductase Ec:1.2.1.3 (r0392)
   D-Glyceraldehyde + H2O + NAD+ ⇌ D-glycerate + 2 H+ + NADH  (cytoplasm)
   Genes: 411465.1.peg.381